PpGpp biosynthesis in Legionella erythra

Class: Purine metabolism. Proteins placed by automatic annotation (unreviewed entries).

Sub-pathway: ppGpp from GDP
Step 1 of 1: guanosine-3',5'-bis(diphosphate) 3'-diphosphatase (EC 3.1.7.2). Genes: spoT (Lery_0710, A0A0W0TU06)
  guanosine 3',5'-bis(diphosphate) + H2O = GDP + diphosphate + H(+) [RHEA:14253]
